Pyruvate metabolism in Lachnospiraceae nov ERR1204064
Subsystem of AGORA2 Lachnospiraceae nov ERR1204064, a genome-scale metabolic model of Lachnospiraceae nov ERR1204064, version 2.01. It holds 12 reactions and 12 genes.
Reactions are grouped by the subsystem they have in other AGORA2 strains.

1. aldehyde dehydrogenase (aminoacetaldehyde, nad[c]), EC 1.2.1.3
   Aminoacetaldehyde + H2O + NAD+ <=> Glycine + 2 H+ + NADH  (cytoplasm)
   Genes: ERR1204064.contigs.RAST.CDS.2612

2. acetate kinase, EC 2.7.2.1
   Acetate + ATP <=> Acetyl phosphate + ADP  (cytoplasm)
   Genes: ERR1204064.contigs.RAST.CDS.1142

3. phosphotransacetylase, EC 2.3.1.8
   Acetyl-CoA + phosphate <=> Acetyl phosphate + CoA  (cytoplasm)
   Genes: ERR1204064.contigs.RAST.CDS.1141

4. alcohol dehydrogenase (butanol), EC 1.1.1.-
   butanol + NAD+ <=> Butanal + H+ + NADH  (cytoplasm)
   Genes: ERR1204064.contigs.RAST.CDS.3140 and unknown gene

5. Hydroxyacylglutathione Hydrolase, EC 3.1.2.6
   H2O + (R)-S-lactoylglutathionate(1-) => Reduced glutathione + H+ + D-lactate  (cytoplasm)
   Genes: ERR1204064.contigs.RAST.CDS.3671

6. D-Lactate dehydrogenase irreversible, EC 1.1.2.4, 1.1.2.5
   2 Ferricytochrome c + D-lactate => 2 Ferrocytochrome C + 2 H+ + Pyruvate  (cytoplasm)
   Genes: ERR1204064.contigs.RAST.CDS.2182

7. D-Lactate Dehydrogenase, EC 1.1.1.28
   D-lactate + NAD+ <=> H+ + NADH + Pyruvate  (cytoplasm)
   Genes: ERR1204064.contigs.RAST.CDS.2182

8. pyruvate formate lyase, EC 2.3.1.54
   CoA + Pyruvate => Acetyl-CoA + Formate  (cytoplasm)
   Genes: ERR1204064.contigs.RAST.CDS.1282 or ERR1204064.contigs.RAST.CDS.1281

9. Acetyl-CoA:carbon-dioxide ligase (ADP-forming), EC 6.4.1.2
   Acetyl-CoA + Carboxybiotin-carboxyl-carrier protein => Holocarboxylase (biotin covalent bound to Lys residue of apoC) + Malonyl-CoA  (cytoplasm)
   Genes: (ERR1204064.contigs.RAST.CDS.198 or ERR1204064.contigs.RAST.CDS.3409) and ERR1204064.contigs.RAST.CDS.3409

10. D-lactate dehydrogenase, EC 1.1.2.4
   D-lactate + Ubiquinone-8 => Pyruvate + Ubiquinol-8  (cytoplasm)
   Genes: ERR1204064.contigs.RAST.CDS.2182

11. Malic Enzyme (NADP), EC 1.1.1.40
   L-malate + NADP+ => CO2 + NADPH + Pyruvate  (cytoplasm)
   Genes: ERR1204064.contigs.RAST.CDS.3235

12. Methylglyoxal Synthase, EC 4.2.3.3
   Dihydroxyacetone phosphate => methylglyoxal + phosphate  (cytoplasm)
   Genes: ERR1204064.contigs.RAST.CDS.1238

Genes: ERR1204064.contigs.RAST.CDS.2612, ERR1204064.contigs.RAST.CDS.198, ERR1204064.contigs.RAST.CDS.3409, ERR1204064.contigs.RAST.CDS.1142, ERR1204064.contigs.RAST.CDS.3140, ERR1204064.contigs.RAST.CDS.2182, ERR1204064.contigs.RAST.CDS.3671, ERR1204064.contigs.RAST.CDS.3235, ERR1204064.contigs.RAST.CDS.1238, ERR1204064.contigs.RAST.CDS.1282, ERR1204064.contigs.RAST.CDS.1281, ERR1204064.contigs.RAST.CDS.1141